Type IV secretion system in Photorhabdus laumondii sub laumondii TTO1

Genome GCF_000196155.1 (Gammaproteobacteria); 1 of 18 orthologous groups present.

- VirB4, Type IV secretion system ATPase VirB4 (COG3451): PLU_RS05380 (WP_011145436.1, 960 aa)
Not found in this genome: VirB1 (COG6031), VirB2 (COG3838), VirB3 (COG3702), VirB5 (COG6032), VirB6 (COG3704), VirB7 (COG6033), VirB8 (COG3736), VirB9 (COG3504), VirB10 (COG2948), VirB11 (COG0630), VirD2 (COG3843), VirD4 (COG3505), VirJ (COG3946), TraF (COG4959), TrbD (COG5268), TrbF (COG3701), TrbL (COG3846)
